DUMP biosynthesis in Solidesulfovibrio fructosivorans JJ]

Class: Pyrimidine metabolism. Proteins placed by automatic annotation (unreviewed entries).

Sub-pathway: dUMP from dCTP (dUTP route)
Step 2 of 2: dUTP diphosphatase (EC 3.6.1.23). Genes: dut (DesfrDRAFT_0772, E1JT33)
  dUTP + H2O = dUMP + diphosphate + H(+) [RHEA:10248]
